One subsystem of Path2Models BMID000000141799, a genome-scale metabolic model of Pan troglodytes: 1 reaction and 5 genes.
The model assigns no subsystems; reactions are grouped by the KEGG pathway of their KEGG reaction, so a group may be only a fragment of its pathway. Arrows are two-way because the pipeline did not curate directions.

1. ATP:D-glucose 6-phosphotransferase, EC 2.7.1.1, 2.7.1.2
   H(+) + beta-D-glucose 6-phosphate(2-) + ADP ⇌ ATP + D-glucopyranose  (intracellular)
   Genes: HKDC1 or HK1 or HK3 or HK2 or GCK

Genes: HKDC1, HK1, HK3, HK2, GCK

Subsystem: Butirosin and neomycin biosynthesis